A KEGG organism pathway
Organism: Cellvibrio sp. PSBB006 (Prokaryotes > Bacteria > other Gammaproteobacteria > Cellvibrio)
Genes are placed on KEGG's reference pathway by orthology. The organism may not use every step.

Reaction sequence 1
(1) D-Galactose <=> alpha-D-Galactose (R10619, EC 5.1.3.3). Catalysed by aldose 1-epimerase: CBR65_10670.
(2) alpha-D-Galactose => alpha-D-Galactose 1-phosphate. ATP + alpha-D-Galactose <=> ADP + alpha-D-Galactose 1-phosphate (R01092, EC 2.7.1.6). Catalysed by galactokinase: CBR65_00345.
(3) alpha-D-Galactose 1-phosphate + UDP-glucose <=> UDP-alpha-D-galactose + D-Glucose 1-phosphate. UDP-glucose + alpha-D-Galactose 1-phosphate <=> D-Glucose 1-phosphate + UDP-alpha-D-galactose (R00955, EC 2.7.7.12). Catalysed by UDPglucose--hexose-1-phosphate uridylyltransferase: CBR65_00340.
(4) UDP-alpha-D-galactose <=> UDP-glucose. UDP-glucose <=> UDP-alpha-D-galactose (R00291, EC 5.1.3.2). Catalysed by UDP-glucose 4-epimerase: CBR65_18965.

Further reactions
D-Tagatose 1,6-bisphosphate <=> Glycerone phosphate + D-Glyceraldehyde 3-phosphate (R01069, EC 4.1.2.40). Catalysed by D-tagatose-1,6-bisphosphate aldolase subunit GatZ/KbaZ: CBR65_18825.
D-Galactose <=> D-Tagatose (R13545, EC 5.3.1.4). Catalysed by L-arabinose isomerase: CBR65_10745.
Lactose => alpha-D-Glucose + D-Galactose. Lactose + H2O <=> alpha-D-Glucose + D-Galactose (R01678, EC 3.2.1.23). Catalysed by beta-galactosidase: CBR65_16175.
alpha-D-Glucose <=> alpha-D-Glucose 6-phosphate. ATP + alpha-D-Glucose <=> ADP + alpha-D-Glucose 6-phosphate (R01786, EC 2.7.1.2). Catalysed by glucokinase: CBR65_06395.
Galactan => D-Galactose. Galactan + H2O <=> D-Galactose + Galactan (R01105, EC 3.2.1.23). Catalysed by beta-galactosidase: CBR65_16175.
alpha-D-Galactosyl-(1->3)-1D-myo-inositol <=> D-Galactose + myo-Inositol. alpha-D-Galactosyl-(1->3)-1D-myo-inositol + H2O <=> myo-Inositol + D-Galactose (R01194, EC 3.2.1.22). Catalysed by alpha-galactosidase: CBR65_15165, CBR65_18810, CBR65_18855.
Raffinose => Sucrose. Raffinose + H2O <=> D-Galactose + Sucrose (R01103, EC 3.2.1.22). Catalysed by alpha-galactosidase: CBR65_15165, CBR65_18810, CBR65_18855.
Sucrose => D-Glucose + D-Fructose. Sucrose + H2O <=> D-Fructose + D-Glucose (R00801, EC 3.2.1.20). Catalysed by alpha-glucosidase: CBR65_10665, CBR65_13615, CBR65_18420, CBR65_18450.
Melibiose => D-Galactose + D-Glucose. Melibiose + H2O <=> D-Galactose + D-Glucose (R01101, EC 3.2.1.22). Catalysed by alpha-galactosidase: CBR65_15165, CBR65_18810, CBR65_18855.
Stachyose => D-Galactose + Raffinose. Stachyose + H2O <=> Raffinose + D-Galactose (R03634, EC 3.2.1.22). Catalysed by alpha-galactosidase: CBR65_15165, CBR65_18810, CBR65_18855.
D-Gal alpha 1->6D-Gal alpha 1->6D-Glucose => Melibiose + D-Galactose. D-Gal alpha 1->6D-Gal alpha 1->6D-Glucose + H2O <=> D-Galactose + Melibiose (R05549, EC 3.2.1.22). Catalysed by alpha-galactosidase: CBR65_15165, CBR65_18810, CBR65_18855.
D-Glucose 1-phosphate <=> UDP-glucose. UTP + D-Glucose 1-phosphate <=> Diphosphate + UDP-glucose (R00289, EC 2.7.7.9). Catalysed by UTP--glucose-1-phosphate uridylyltransferase: CBR65_03015.
D-Glucose 1-phosphate <=> alpha-D-Glucose 6-phosphate (R00959, EC 5.4.2.2). Catalysed by phosphoglucomutase: CBR65_07185; phosphomannomutase / phosphoglucomutase: CBR65_14410.
3-beta-D-Galactosyl-sn-glycerol <=> Glycerol + D-Galactose. 3-beta-D-Galactosyl-sn-glycerol + H2O <=> D-Galactose + Glycerol (R01104, EC 3.2.1.22). Catalysed by alpha-galactosidase: CBR65_15165, CBR65_18810, CBR65_18855.
Epimelibiose <=> D-Mannose + D-Galactose. Epimelibiose + H2O <=> D-Mannose + D-Galactose (R01329, EC 3.2.1.22). Catalysed by alpha-galactosidase: CBR65_15165, CBR65_18810, CBR65_18855.
Melibiitol <=> D-Sorbitol + D-Galactose. Melibiitol + H2O <=> D-Sorbitol + D-Galactose (R02926, EC 3.2.1.22). Catalysed by alpha-galactosidase: CBR65_15165, CBR65_18810, CBR65_18855.
D-Galactosamine 6-phosphate => D-Tagatose 6-phosphate. D-Galactosamine 6-phosphate + H2O <=> D-Tagatose 6-phosphate + Ammonia (R08365, EC 3.5.99.-). Catalysed by D-galactosamine 6-phosphate deaminase/isomerase: CBR65_18830.

The pathway described above: Galactose metabolism - Cellvibrio sp. PSBB006
KEGG pathway cell00052
Class: Metabolism > Carbohydrate metabolism

Modules complete in this genome
Galactose degradation, Leloir pathway, galactose => alpha-D-glucose-1P (M00632)
UDP-Gal biosynthesis, Gal => UDP-Gal (M00554)
